Organism: Mesorhizobium kowhaii. Proteins placed by automatic annotation (unreviewed entries).

Other members. Genes: B5V02_20895 (A0A2W7C125), B5V02_02070 (A0A2W7CF37), B5V02_20890 (A0A2W7CJC3)

Pathway: Fe-Mo cofactor biosynthesis (cofactor biosynthesis) in Mesorhizobium kowhaii.
